One subsystem of Gut microbiome atlas model msp_0049, a genome-scale metabolic model of unclassified Lachnoclostridium (metagenomic species pangenome msp_0049): 5 reactions.
The model file names no subsystems; reactions are grouped by the subsystem or pathway that their identifiers have in BiGG, VMH, KEGG or MetaCyc, so a group may be only a fragment of its pathway.

1. myo-Inositol 1-phosphate phosphahydrolase, EC 3.1.3.25
   H2O + Inositol 1-phosphate -> Phosphate + H+ + L-Inositol  (cytosol)

2. myo-Inositol 4-phosphate phosphahydrolase, EC 3.1.3.25
   H2O + Inositol 4-phosphate -> Phosphate + H+ + L-Inositol  (cytosol)

3. 2,4,6/3,5-Pentahydroxycyclohexanone hydro-lyase, EC 4.2.1.44
   2-Inosose -> H2O + DKDI  (cytosol)

4. ATP:5-dehydro-2-deoxy-D-gluconate 6-phosphotransferase, EC 2.7.1.92
   ATP + 5-Dehydro-2-deoxy-D-gluconate -> ADP + DKHP  (cytosol)

5. rxn12146, EC 5.3.1.-
   5-Deoxy glucuronic acid <-> DKH  (cytosol)

Subsystem: Inositol phosphate metabolism